Organism: Fragaria x ananassa
Source: PlantRegMap (part 3 of 5)
Method: promoter scan with the factor's binding motif, no further support

Genes with the motif in their promoter, continued:
FANhyb_icon18266029_s.1.g00001.1 FANhyb_icon18269095_s.1.g00001.1 FANhyb_icon18271745_s.1.g00001.1 FANhyb_icon18285853_s.1.g00001.1 FANhyb_icon18286403_s.1.g00001.1 FANhyb_icon18290295_o.1.g00001.1 FANhyb_icon18295295_s.1.g00001.1 FANhyb_icon18297255_r.1.g00001.1 FANhyb_icon18299143_s.1.g00001.1 FANhyb_icon18308105_o.1.g00001.1 FANhyb_icon18311241_s.1.g00001.1 FANhyb_icon18312641_s.1.g00001.1 FANhyb_icon18313049_s.1.g00001.1 FANhyb_icon18317539_s.1.g00001.1 FANhyb_icon18317541_s.1.g00001.1 FANhyb_icon18320607_o.1.g00001.1 FANhyb_icon18328173_o.1.g00001.1 FANhyb_icon18330535_s.1.g00001.1 FANhyb_icon18333581_s.1.g00001.1 FANhyb_icon18338791_s.1.g00001.1 FANhyb_icon18338931_o.1.g00001.1 FANhyb_icon18346655_o.1.g00001.1 FANhyb_icon18351043_s.1.g00001.1 FANhyb_icon18351787_o.1.g00001.1 FANhyb_icon18353299_o.1.g00001.1
FANhyb_icon18358741_s.1.g00001.1 FANhyb_icon18375851_s.1.g00001.1 FANhyb_icon18377693_s.1.g00001.1 FANhyb_icon18382817_o.1.g00001.1 FANhyb_icon18394027_s.1.g00001.1 FANhyb_icon18398891_o.1.g00001.1 FANhyb_icon18400565_o.1.g00001.1 FANhyb_icon18404061_o.1.g00001.1 FANhyb_icon18405643_s.1.g00001.1 FANhyb_icon18405851_s.1.g00001.1 FANhyb_icon18410205_s.1.g00001.1 FANhyb_icon18422123_o.1.g00001.1 FANhyb_icon18423853_o.1.g00001.1 FANhyb_icon18427509_o.1.g00001.1 FANhyb_icon18441965_s.1.g00001.1 FANhyb_icon18443959_s.1.g00001.1 FANhyb_icon18444393_o.1.g00001.1 FANhyb_icon18452467_s.1.g00001.1 FANhyb_icon18453807_s.1.g00001.1 FANhyb_icon18465177_s.1.g00001.1 FANhyb_icon18466859_o.1.g00001.1 FANhyb_icon18470259_r.1.g00001.1 FANhyb_icon18471997_s.1.g00001.1 FANhyb_icon18472373_s.1.g00001.1 FANhyb_icon18474429_s.1.g00001.1
FANhyb_icon18487097_o.1.g00001.1 FANhyb_icon18489063_s.1.g00001.1 FANhyb_icon18493853_o.1.g00001.1 FANhyb_icon18494747_o.1.g00001.1 FANhyb_icon18495473_s.1.g00001.1 FANhyb_icon18501863_s.1.g00002.1 FANhyb_icon18502345_o.1.g00001.1 FANhyb_icon18506415_s.1.g00001.1 FANhyb_icon18508075_o.1.g00001.1 FANhyb_icon18511685_s.1.g00001.1 FANhyb_icon18512101_s.1.g00001.1 FANhyb_icon18515521_o.1.g00001.1 FANhyb_icon18515587_s.1.g00001.1 FANhyb_icon18518597_o.1.g00001.1 FANhyb_icon18524093_o.1.g00001.1 FANhyb_icon18525025_s.1.g00001.1 FANhyb_icon18525027_s.1.g00001.1 FANhyb_icon18525227_o.1.g00001.1 FANhyb_icon18526013_o.1.g00001.1 FANhyb_icon18527085_o.1.g00001.1 FANhyb_icon18533355_o.1.g00001.1 FANhyb_icon18550797_s.1.g00001.1 FANhyb_icon18552131_s.1.g00001.1 FANhyb_icon18555295_s.1.g00001.1 FANhyb_icon18558697_s.1.g00001.1
FANhyb_icon18559443_o.1.g00001.1 FANhyb_icon18574299_s.1.g00001.1 FANhyb_icon18574643_s.1.g00001.1 FANhyb_icon18582475_s.1.g00001.1 FANhyb_icon18584515_s.1.g00001.1 FANhyb_icon18586193_o.1.g00001.1 FANhyb_icon18592089_s.1.g00001.1 FANhyb_icon18592457_s.1.g00001.1 FANhyb_icon18598661_o.1.g00001.1 FANhyb_icon18598835_o.1.g00001.1 FANhyb_icon18603065_s.1.g00001.1 FANhyb_icon18603067_s.1.g00001.1 FANhyb_icon18605129_s.1.g00001.1 FANhyb_icon18608319_s.1.g00001.1 FANhyb_icon18615717_o.1.g00002.1 FANhyb_icon18623111_o.1.g00001.1 FANhyb_icon18625403_r.1.g00001.1 FANhyb_icon18646435_s.1.g00001.1 FANhyb_icon18649935_s.1.g00001.1 FANhyb_icon18653003_r.1.g00001.1 FANhyb_icon18658169_s.1.g00001.1 FANhyb_icon18658381_o.1.g00001.1 FANhyb_icon18658431_s.1.g00001.1 FANhyb_icon18658575_o.1.g00001.1 FANhyb_icon18658893_s.1.g00001.1
FANhyb_icon18659031_o.1.g00001.1 FANhyb_icon18660601_s.1.g00001.1 FANhyb_icon18669175_o.1.g00001.1 FANhyb_icon18678741_o.1.g00001.1 FANhyb_icon18683559_s.1.g00001.1 FANhyb_icon18684713_s.1.g00001.1 FANhyb_icon18686081_s.1.g00001.1 FANhyb_icon18687169_o.1.g00001.1 FANhyb_icon18693299_s.1.g00001.1 FANhyb_icon18694845_o.1.g00001.1 FANhyb_icon18701295_o.1.g00001.1 FANhyb_icon18705567_o.1.g00001.1 FANhyb_icon18708069_s.1.g00001.1 FANhyb_icon18710073_o.1.g00001.1 FANhyb_icon18718861_s.1.g00001.1 FANhyb_icon18719483_s.1.g00001.1 FANhyb_icon18721209_o.1.g00001.1 FANhyb_icon18739561_s.1.g00001.1 FANhyb_icon18742017_o.1.g00001.1 FANhyb_icon18743505_o.1.g00001.1 FANhyb_icon18743551_s.1.g00001.1 FANhyb_icon18752111_o.1.g00001.1 FANhyb_icon18752283_o.1.g00001.1 FANhyb_icon18756109_o.1.g00001.1 FANhyb_icon18756239_s.1.g00001.1
FANhyb_icon18761185_o.1.g00001.1 FANhyb_icon18765603_o.1.g00002.1 FANhyb_icon18793731_o.1.g00001.1 FANhyb_icon18794107_o.1.g00001.1 FANhyb_icon18799753_o.1.g00001.1 FANhyb_icon18818361_s.1.g00001.1 FANhyb_icon18821111_o.1.g00001.1 FANhyb_icon18822335_s.1.g00001.1 FANhyb_icon18823673_o.1.g00001.1 FANhyb_icon18824955_o.1.g00001.1 FANhyb_icon18827195_o.1.g00001.1 FANhyb_icon18834109_o.1.g00001.1 FANhyb_icon18837661_s.1.g00001.1 FANhyb_icon18842533_s.1.g00001.1 FANhyb_icon18862373_s.1.g00001.1 FANhyb_icon18874395_o.1.g00001.1 FANhyb_icon18877537_s.1.g00001.1 FANhyb_icon18878081_s.1.g00001.1 FANhyb_icon18883807_s.1.g00001.1 FANhyb_icon18888963_s.1.g00001.1 FANhyb_icon18890579_o.1.g00001.1 FANhyb_icon18892817_o.1.g00001.1 FANhyb_icon18893305_s.1.g00001.1 FANhyb_icon18894251_s.1.g00001.1 FANhyb_icon18909931_s.1.g00001.1
FANhyb_icon18917877_s.1.g00001.1 FANhyb_icon18921853_o.1.g00001.1 FANhyb_icon18951379_o.1.g00001.1 FANhyb_icon18952565_s.1.g00001.1 FANhyb_icon18955871_o.1.g00001.1 FANhyb_icon18956613_s.1.g00001.1 FANhyb_icon18956835_s.1.g00001.1 FANhyb_icon18959393_s.1.g00001.1 FANhyb_icon18962523_s.1.g00001.1 FANhyb_icon18978361_s.1.g00001.1 FANhyb_icon18980991_s.1.g00001.1 FANhyb_icon18984685_s.1.g00001.1 FANhyb_icon18988299_s.1.g00001.1 FANhyb_icon18990619_o.1.g00001.1 FANhyb_icon18995685_o.1.g00001.1 FANhyb_icon18999749_o.1.g00001.1 FANhyb_icon19000087_r.1.g00001.1 FANhyb_icon19000855_s.1.g00001.1 FANhyb_icon19010091_o.1.g00001.1 FANhyb_icon19012559_s.1.g00001.1 FANhyb_icon19014197_o.1.g00001.1 FANhyb_icon19021707_s.1.g00001.1 FANhyb_icon19021911_s.1.g00001.1 FANhyb_icon19022263_s.1.g00001.1 FANhyb_icon19023617_s.1.g00001.1
FANhyb_icon19026289_s.1.g00001.1 FANhyb_icon19027257_s.1.g00001.1 FANhyb_icon19037355_s.1.g00001.1 FANhyb_icon19038045_r.1.g00001.1 FANhyb_icon19041939_o.1.g00001.1 FANhyb_icon19044003_s.1.g00001.1 FANhyb_icon19044015_s.1.g00001.1 FANhyb_icon19056809_s.1.g00001.1 FANhyb_icon19059533_s.1.g00001.1 FANhyb_icon19059609_s.1.g00001.1 FANhyb_icon19062215_o.1.g00001.1 FANhyb_icon19064819_s.1.g00001.1 FANhyb_icon19065471_o.1.g00001.1 FANhyb_icon19067663_s.1.g00001.1 FANhyb_icon19067967_s.1.g00001.1 FANhyb_icon19071539_o.1.g00001.1 FANhyb_icon19074221_r.1.g00001.1 FANhyb_icon19075387_o.1.g00001.1 FANhyb_icon19081403_o.1.g00001.1 FANhyb_icon19089327_o.1.g00001.1 FANhyb_icon19097311_s.1.g00001.1 FANhyb_icon19104149_o.1.g00001.1 FANhyb_icon19112565_s.1.g00001.1 FANhyb_icon19123369_o.1.g00001.1 FANhyb_icon19125527_r.1.g00001.1
FANhyb_icon19127507_s.1.g00001.1 FANhyb_icon19143341_r.1.g00001.1 FANhyb_icon19147513_o.1.g00001.1 FANhyb_icon19147513_o.1.g00002.1 FANhyb_icon19148141_s.1.g00001.1 FANhyb_icon19156521_o.1.g00001.1 FANhyb_icon19159523_o.1.g00001.1 FANhyb_icon19161159_o.1.g00001.1 FANhyb_icon19161319_o.1.g00001.1 FANhyb_icon19168383_s.1.g00001.1 FANhyb_icon19171367_o.1.g00001.1 FANhyb_icon19173883_s.1.g00001.1 FANhyb_icon19174355_s.1.g00001.1 FANhyb_icon19185231_o.1.g00001.1 FANhyb_icon19187869_s.1.g00001.1 FANhyb_icon19188703_o.1.g00001.1 FANhyb_icon19190169_o.1.g00001.1 FANhyb_icon19190589_r.1.g00001.1 FANhyb_icon19202479_o.1.g00001.1 FANhyb_icon19209437_o.1.g00001.1 FANhyb_icon19212425_s.1.g00001.1 FANhyb_icon19215787_s.1.g00001.1 FANhyb_icon19224691_o.1.g00001.1 FANhyb_icon19228269_o.1.g00001.1 FANhyb_icon19230559_o.1.g00001.1
FANhyb_icon19231295_s.1.g00001.1 FANhyb_icon19231849_r.1.g00001.1 FANhyb_icon19234573_s.1.g00001.1 FANhyb_icon19236083_r.1.g00001.1 FANhyb_icon19238309_o.1.g00001.1 FANhyb_icon19241487_s.1.g00001.1 FANhyb_icon19252245_o.1.g00001.1 FANhyb_icon19258431_o.1.g00001.1 FANhyb_icon19261395_o.1.g00001.1 FANhyb_icon19265775_s.1.g00001.1 FANhyb_icon19268743_o.1.g00001.1 FANhyb_icon19269219_o.1.g00001.1 FANhyb_icon19275859_o.1.g00001.1 FANhyb_icon19279523_s.1.g00001.1 FANhyb_icon19281807_s.1.g00001.1 FANhyb_icon19284571_s.1.g00001.1 FANhyb_icon19292025_s.1.g00001.1 FANhyb_icon19311663_s.1.g00001.1 FANhyb_icon19312373_o.1.g00001.1 FANhyb_icon19328957_o.1.g00001.1 FANhyb_icon19333357_s.1.g00001.1 FANhyb_icon19335007_r.1.g00001.1 FANhyb_icon19335653_o.1.g00001.1 FANhyb_icon19343079_s.1.g00001.1 FANhyb_icon19348755_o.1.g00001.1
FANhyb_icon19351139_o.1.g00001.1 FANhyb_icon19352577_s.1.g00001.1 FANhyb_icon19359813_s.1.g00001.1 FANhyb_icon19377029_s.1.g00001.1 FANhyb_icon19387105_s.1.g00001.1 FANhyb_icon19387825_s.1.g00001.1 FANhyb_icon19408199_s.1.g00001.1 FANhyb_icon19416925_s.1.g00001.1 FANhyb_icon19417221_s.1.g00001.1 FANhyb_icon19418475_s.1.g00001.1 FANhyb_icon19422549_s.1.g00001.1 FANhyb_icon19423667_s.1.g00001.1 FANhyb_icon19424797_s.1.g00001.1 FANhyb_icon19425839_s.1.g00001.1 FANhyb_icon19431935_s.1.g00001.1 FANhyb_icon19441173_s.1.g00001.1 FANhyb_icon19441993_s.1.g00001.1 FANhyb_icon19447423_s.1.g00001.1 FANhyb_icon19447987_s.1.g00001.1 FANhyb_icon19452803_s.1.g00001.1 FANhyb_icon19458749_s.1.g00001.1 FANhyb_icon19459271_s.1.g00001.1 FANhyb_icon19461743_s.1.g00001.1 FANhyb_icon19464285_s.1.g00001.1 FANhyb_icon19469661_s.1.g00001.1
FANhyb_icon19478117_s.1.g00001.1 FANhyb_icon19479919_s.1.g00001.1 FANhyb_icon19480219_s.1.g00001.1 FANhyb_icon19486531_s.1.g00001.1 FANhyb_icon19489773_s.1.g00001.1 FANhyb_icon19494895_s.1.g00001.1 FANhyb_icon19496049_s.1.g00001.1 FANhyb_icon19503415_s.1.g00001.1 FANhyb_icon19507465_s.1.g00001.1 FANhyb_icon19510669_s.1.g00001.1 FANhyb_icon19511043_s.1.g00001.1 FANhyb_icon19527665_s.1.g00001.1 FANhyb_icon19530939_s.1.g00001.1 FANhyb_icon19539905_s.1.g00001.1 FANhyb_icon19554275_s.1.g00001.1 FANhyb_icon19555781_s.1.g00001.1 FANhyb_icon19563513_s.1.g00001.1 FANhyb_icon19567221_s.1.g00001.1 FANhyb_icon19567599_s.1.g00001.1 FANhyb_icon19572425_s.1.g00001.1 FANhyb_icon19578759_s.1.g00001.1 FANhyb_icon19584629_s.1.g00001.1 FANhyb_icon19585509_s.1.g00001.1 FANhyb_icon19590559_s.1.g00001.1 FANhyb_icon19591363_s.1.g00001.1
FANhyb_icon19615505_s.1.g00001.1 FANhyb_icon19620821_s.1.g00001.1 FANhyb_icon19635085_s.1.g00001.1 FANhyb_icon19637237_s.1.g00001.1 FANhyb_icon19644305_s.1.g00001.1 FANhyb_icon19644479_s.1.g00001.1 FANhyb_icon19649925_s.1.g00001.1 FANhyb_icon19651671_s.1.g00001.1 FANhyb_icon19662529_s.1.g00001.1 FANhyb_icon19664187_s.1.g00001.1 FANhyb_icon19667235_s.1.g00001.1 FANhyb_icon19669213_s.1.g00001.1 FANhyb_icon19674121_s.1.g00001.1 FANhyb_icon19678033_s.1.g00001.1 FANhyb_icon19691949_s.1.g00001.1 FANhyb_icon19712059_s.1.g00001.1 FANhyb_icon19716991_s.1.g00001.1 FANhyb_icon19718713_s.1.g00001.1 FANhyb_icon19721023_s.1.g00001.1 FANhyb_icon19721363_s.1.g00001.1 FANhyb_icon19722287_s.1.g00001.1 FANhyb_icon19731019_s.1.g00001.1 FANhyb_icon19735815_s.1.g00001.1 FANhyb_icon19736823_s.1.g00001.1 FANhyb_icon19741655_s.1.g00001.1
FANhyb_icon19742883_s.1.g00001.1 FANhyb_icon19745271_s.1.g00001.1 FANhyb_icon19750895_s.1.g00001.1 FANhyb_icon19753117_s.1.g00001.1 FANhyb_icon19755693_s.1.g00001.1 FANhyb_icon19757249_s.1.g00001.1 FANhyb_icon19770143_s.1.g00001.1 FANhyb_icon19772017_s.1.g00001.1 FANhyb_icon19773383_s.1.g00001.1 FANhyb_icon19774319_s.1.g00001.1 FANhyb_icon19776029_s.1.g00001.1 FANhyb_icon19783517_s.1.g00001.1 FANhyb_icon19788725_s.1.g00001.1 FANhyb_icon19792711_s.1.g00001.1 FANhyb_icon19792895_s.1.g00001.1 FANhyb_icon19793837_s.1.g00001.1 FANhyb_icon19805919_s.1.g00001.1 FANhyb_icon19813091_s.1.g00001.1 FANhyb_icon19815259_s.1.g00001.1 FANhyb_icon19822021_s.1.g00001.1 FANhyb_icon19827123_s.1.g00001.1 FANhyb_icon19827965_s.1.g00001.1 FANhyb_icon19828667_s.1.g00001.1 FANhyb_icon19832931_s.1.g00001.1 FANhyb_icon19837875_s.1.g00001.1
FANhyb_icon19840811_s.1.g00001.1 FANhyb_icon19855403_s.1.g00001.1 FANhyb_icon19869657_s.1.g00001.1 FANhyb_icon19870881_s.1.g00001.1 FANhyb_icon19875949_s.1.g00001.1 FANhyb_icon19886161_s.1.g00001.1 FANhyb_icon19886777_s.1.g00001.1 FANhyb_icon19890867_s.1.g00001.1 FANhyb_icon19897093_s.1.g00001.1 FANhyb_icon19900063_s.1.g00001.1 FANhyb_icon19900065_s.1.g00001.1 FANhyb_icon19903955_s.1.g00001.1 FANhyb_icon19905005_s.1.g00001.1 FANhyb_icon19911167_s.1.g00001.1 FANhyb_icon19913307_s.1.g00001.1 FANhyb_icon19930303_s.1.g00001.1 FANhyb_icon19932047_s.1.g00001.1 FANhyb_icon19939231_s.1.g00001.1 FANhyb_icon19940971_s.1.g00001.1 FANhyb_icon19942091_s.1.g00001.1 FANhyb_icon19942655_s.1.g00001.1 FANhyb_icon19947017_s.1.g00001.1 FANhyb_icon19954977_s.1.g00001.1 FANhyb_icon19960589_s.1.g00001.1 FANhyb_icon19968091_s.1.g00001.1
FANhyb_icon19971467_s.1.g00001.1 FANhyb_icon19976185_s.1.g00001.1 FANhyb_icon19984553_s.1.g00001.1 FANhyb_icon19986405_s.1.g00001.1 FANhyb_icon19987423_s.1.g00001.1 FANhyb_icon19992207_s.1.g00001.1 FANhyb_icon20000661_s.1.g00001.1 FANhyb_icon20001111_s.1.g00001.1 FANhyb_icon20001685_s.1.g00001.1 FANhyb_icon20003015_s.1.g00001.1 FANhyb_icon20007571_s.1.g00001.1 FANhyb_icon20008291_s.1.g00001.1 FANhyb_icon20011511_s.1.g00001.1 FANhyb_icon20011687_s.1.g00001.1 FANhyb_icon20011689_s.1.g00001.1 FANhyb_icon20013133_s.1.g00001.1 FANhyb_icon20016071_s.1.g00001.1 FANhyb_icon20017275_s.1.g00001.1 FANhyb_icon20018349_s.1.g00001.1 FANhyb_icon20021969_s.1.g00001.1 FANhyb_icon20023683_s.1.g00001.1 FANhyb_icon20026913_s.1.g00001.1 FANhyb_icon20027521_s.1.g00001.1 FANhyb_icon20028393_s.1.g00001.1 FANhyb_icon20039135_s.1.g00001.1
FANhyb_icon20039967_s.1.g00001.1 FANhyb_icon20045663_s.1.g00001.1 FANhyb_icon20052961_s.1.g00001.1 FANhyb_icon20059295_s.1.g00001.1 FANhyb_icon20060965_s.1.g00001.1 FANhyb_icon20070007_s.1.g00001.1 FANhyb_icon20077927_s.1.g00001.1 FANhyb_icon20078847_s.1.g00001.1 FANhyb_icon20089955_s.1.g00001.1 FANhyb_icon20090299_s.1.g00001.1 FANhyb_icon20092349_s.1.g00001.1 FANhyb_icon20095135_s.1.g00001.1 FANhyb_icon20095649_s.1.g00001.1 FANhyb_icon20095733_s.1.g00001.1 FANhyb_icon20099233_s.1.g00001.1 FANhyb_icon20107487_s.1.g00001.1 FANhyb_icon20113807_s.1.g00001.1 FANhyb_icon20121253_s.1.g00001.1 FANhyb_icon20126689_s.1.g00001.1 FANhyb_icon20127583_s.1.g00001.1 FANhyb_icon20138697_s.1.g00001.1 FANhyb_icon20146189_s.1.g00001.1 FANhyb_icon20150611_s.1.g00001.1 FANhyb_icon20153713_s.1.g00001.1 FANhyb_icon20158859_s.1.g00001.1
FANhyb_icon20162693_s.1.g00001.1 FANhyb_icon20165015_s.1.g00001.1 FANhyb_icon20176549_s.1.g00001.1 FANhyb_icon20190673_s.1.g00001.1 FANhyb_icon20193367_s.1.g00001.1 FANhyb_icon20203951_s.1.g00001.1 FANhyb_icon20207711_s.1.g00001.1 FANhyb_icon20210519_s.1.g00001.1 FANhyb_icon20220559_s.1.g00001.1 FANhyb_icon20229101_s.1.g00001.1 FANhyb_icon20231839_s.1.g00001.1 FANhyb_icon20231839_s.1.g00002.1 FANhyb_icon20236891_s.1.g00001.1 FANhyb_icon20240297_s.1.g00001.1 FANhyb_icon20241573_s.1.g00001.1 FANhyb_icon20246613_s.1.g00001.1 FANhyb_icon20258353_s.1.g00001.1 FANhyb_icon20294425_s.1.g00002.1 FANhyb_icon20297271_s.1.g00001.1 FANhyb_icon20308447_s.1.g00001.1 FANhyb_icon20317877_s.1.g00001.1 FANhyb_icon20329795_s.1.g00001.1 FANhyb_icon20348157_s.1.g00001.1 FANhyb_icon20359353_s.1.g00001.1 FANhyb_icon20364599_s.1.g00001.1
FANhyb_icon20381311_s.1.g00001.1 FANhyb_icon20385989_s.1.g00001.1 FANhyb_icon20394613_s.1.g00001.1 FANhyb_icon20396923_s.1.g00001.1 FANhyb_icon20418569_s.1.g00001.1 FANhyb_icon20419837_s.1.g00001.1 FANhyb_icon20423807_s.1.g00001.1 FANhyb_icon20434469_s.1.g00001.1 FANhyb_icon20440521_s.1.g00001.1 FANhyb_icon20448307_s.1.g00001.1 FANhyb_icon20461871_s.1.g00001.1 FANhyb_icon20476997_s.1.g00001.1 FANhyb_icon20482065_s.1.g00001.1 FANhyb_icon20501635_s.1.g00001.1 FANhyb_icon20501899_s.1.g00001.1 FANhyb_icon20511579_s.1.g00001.1 FANhyb_icon20526653_s.1.g00001.1 FANhyb_icon20534208_s.1.g00001.1 FANhyb_icon20538700_s.1.g00001.1 FANhyb_icon20545122_s.1.g00001.1 FANhyb_icon20570612_s.1.g00001.1 FANhyb_icon20582044_s.1.g00001.1 FANhyb_icon20591906_s.1.g00001.1 FANhyb_icon20598418_s.1.g00001.1 FANhyb_icon20602174_s.1.g00001.1
FANhyb_icon20604096_s.1.g00001.1 FANhyb_icon20614966_s.1.g00001.1 FANhyb_icon20615966_s.1.g00001.1 FANhyb_icon20626406_s.1.g00001.1 FANhyb_icon20626856_s.1.g00001.1 FANhyb_icon20637044_s.1.g00001.1 FANhyb_icon20653666_s.1.g00001.1 FANhyb_icon20675638_s.1.g00001.1 FANhyb_icon20700172_s.1.g00001.1 FANhyb_iscf00006132_s.1.g00001.1 FANhyb_iscf00009591_2_s.1.g00001.1 FANhyb_iscf00012060_s.1.g00001.1 FANhyb_iscf00016347_2_s.1.g00001.1 FANhyb_iscf00020152_r.1.g00001.1 FANhyb_iscf00046799_s.1.g00001.1 FANhyb_iscf00050053_s.1.g00001.1 FANhyb_iscf00062853_s.1.g00001.1 FANhyb_iscf00086371_s.1.g00001.1 FANhyb_iscf00086371_s.1.g00002.1 FANhyb_iscf00092043_1_s.1.g00001.1 FANhyb_iscf00097193_1_o.1.g00001.1 FANhyb_iscf00115498_s.1.g00001.1 FANhyb_iscf00133614_s.1.g00001.1 FANhyb_iscf00135674_s.1.g00001.1 FANhyb_iscf00141835_s.1.g00001.1
FANhyb_iscf00142075_s.1.g00001.1 FANhyb_iscf00143185_1_s.1.g00001.1 FANhyb_iscf00162045_s.1.g00001.1 FANhyb_iscf00171957_s.1.g00001.1 FANhyb_iscf00173225_s.1.g00001.1 FANhyb_iscf00177280_s.1.g00001.1 FANhyb_iscf00177865_s.1.g00001.1 FANhyb_iscf00178858_s.1.g00001.1 FANhyb_iscf00204122_s.1.g00001.1 FANhyb_iscf00229995_s.1.g00001.1 FANhyb_iscf00232445_3_s.1.g00001.1 FANhyb_iscf00236935_s.1.g00001.1 FANhyb_iscf00237278_s.1.g00001.1 FANhyb_iscf00268382_1_o.1.g00001.1 FANhyb_iscf00268918_s.1.g00001.1 FANhyb_iscf00273997_s.1.g00001.1 FANhyb_iscf00279896_1_o.1.g00001.1 FANhyb_iscf00282973_s.1.g00001.1 FANhyb_iscf00294044_1_s.1.g00001.1 FANhyb_iscf00307155_s.1.g00001.1 FANhyb_iscf00318575_s.1.g00001.1 FANhyb_iscf00338959_2_s.1.g00001.1 FANhyb_iscf00347656_s.1.g00001.1 FANhyb_iscf00347930_s.1.g00001.1 FANhyb_iscf00349432_s.1.g00001.1
FANhyb_iscf00353257_s.1.g00001.1 FANhyb_iscf00353659_s.1.g00001.1 FANhyb_iscf00369698_s.1.g00001.1 FANhyb_rscf00000001.1.g00017.1 FANhyb_rscf00000001.1.g00041.1 FANhyb_rscf00000002.1.g00015.1 FANhyb_rscf00000002.1.g00030.1 FANhyb_rscf00000002.1.g00032.1 FANhyb_rscf00000003.1.g00002.1 FANhyb_rscf00000003.1.g00007.1 FANhyb_rscf00000003.1.g00009.1 FANhyb_rscf00000003.1.g00015.1 FANhyb_rscf00000003.1.g00021.1 FANhyb_rscf00000003.1.g00022.1 FANhyb_rscf00000003.1.g00027.1 FANhyb_rscf00000003.1.g00032.1 FANhyb_rscf00000003.1.g00034.1 FANhyb_rscf00000003.1.g00037.1 FANhyb_rscf00000004.1.g00001.1 FANhyb_rscf00000004.1.g00006.1 FANhyb_rscf00000004.1.g00009.1 FANhyb_rscf00000004.1.g00021.1 FANhyb_rscf00000004.1.g00022.1 FANhyb_rscf00000004.1.g00023.1 FANhyb_rscf00000005.1.g00003.1
FANhyb_rscf00000005.1.g00004.1 FANhyb_rscf00000005.1.g00018.1 FANhyb_rscf00000006.1.g00015.1 FANhyb_rscf00000006.1.g00016.1 FANhyb_rscf00000006.1.g00032.1 FANhyb_rscf00000006.1.g00037.1 FANhyb_rscf00000007.1.g00007.1 FANhyb_rscf00000007.1.g00009.1 FANhyb_rscf00000007.1.g00022.1 FANhyb_rscf00000007.1.g00034.1 FANhyb_rscf00000007.1.g00041.1 FANhyb_rscf00000007.1.g00044.1 FANhyb_rscf00000007.1.g00045.1 FANhyb_rscf00000008.1.g00001.1 FANhyb_rscf00000008.1.g00010.1 FANhyb_rscf00000008.1.g00016.1 FANhyb_rscf00000008.1.g00037.1 FANhyb_rscf00000008.1.g00046.1 FANhyb_rscf00000008.1.g00051.1 FANhyb_rscf00000010.1.g00033.1 FANhyb_rscf00000010.1.g00040.1 FANhyb_rscf00000011.1.g00008.1 FANhyb_rscf00000011.1.g00023.1 FANhyb_rscf00000012.1.g00026.1 FANhyb_rscf00000013.1.g00015.1
FANhyb_rscf00000014.1.g00004.1 FANhyb_rscf00000014.1.g00026.1 FANhyb_rscf00000014.1.g00028.1 FANhyb_rscf00000014.1.g00030.1 FANhyb_rscf00000015.1.g00005.1 FANhyb_rscf00000015.1.g00017.1 FANhyb_rscf00000015.1.g00018.1 FANhyb_rscf00000015.1.g00028.1 FANhyb_rscf00000016.1.g00013.1 FANhyb_rscf00000016.1.g00015.1 FANhyb_rscf00000016.1.g00028.1 FANhyb_rscf00000016.1.g00033.1 FANhyb_rscf00000017.1.g00002.1 FANhyb_rscf00000017.1.g00008.1 FANhyb_rscf00000017.1.g00034.1 FANhyb_rscf00000018.1.g00005.1 FANhyb_rscf00000018.1.g00007.1 FANhyb_rscf00000019.1.g00008.1 FANhyb_rscf00000019.1.g00010.1 FANhyb_rscf00000019.1.g00012.1 FANhyb_rscf00000019.1.g00024.1 FANhyb_rscf00000020.1.g00012.1 FANhyb_rscf00000020.1.g00037.1 FANhyb_rscf00000020.1.g00038.1 FANhyb_rscf00000021.1.g00007.1
FANhyb_rscf00000021.1.g00012.1 FANhyb_rscf00000021.1.g00023.1 FANhyb_rscf00000022.1.g00007.1 FANhyb_rscf00000023.1.g00019.1 FANhyb_rscf00000024.1.g00029.1 FANhyb_rscf00000025.1.g00001.1 FANhyb_rscf00000025.1.g00002.1 FANhyb_rscf00000025.1.g00016.1 FANhyb_rscf00000025.1.g00030.1 FANhyb_rscf00000025.1.g00032.1 FANhyb_rscf00000026.1.g00034.1 FANhyb_rscf00000026.1.g00035.1 FANhyb_rscf00000027.1.g00001.1 FANhyb_rscf00000027.1.g00002.1 FANhyb_rscf00000027.1.g00011.1 FANhyb_rscf00000027.1.g00019.1 FANhyb_rscf00000027.1.g00038.1 FANhyb_rscf00000028.1.g00008.1 FANhyb_rscf00000029.1.g00016.1 FANhyb_rscf00000030.1.g00022.1 FANhyb_rscf00000030.1.g00025.1 FANhyb_rscf00000031.1.g00012.1 FANhyb_rscf00000031.1.g00018.1 FANhyb_rscf00000031.1.g00019.1 FANhyb_rscf00000031.1.g00025.1
FANhyb_rscf00000031.1.g00036.1 FANhyb_rscf00000032.1.g00026.1 FANhyb_rscf00000034.1.g00004.1 FANhyb_rscf00000034.1.g00015.1 FANhyb_rscf00000034.1.g00026.1 FANhyb_rscf00000034.1.g00031.1 FANhyb_rscf00000035.1.g00006.1 FANhyb_rscf00000036.1.g00007.1 FANhyb_rscf00000036.1.g00008.1 FANhyb_rscf00000036.1.g00021.1 FANhyb_rscf00000037.1.g00027.1 FANhyb_rscf00000038.1.g00001.1 FANhyb_rscf00000038.1.g00013.1 FANhyb_rscf00000039.1.g00008.1 FANhyb_rscf00000039.1.g00009.1 FANhyb_rscf00000039.1.g00011.1 FANhyb_rscf00000039.1.g00016.1 FANhyb_rscf00000039.1.g00024.1 FANhyb_rscf00000040.1.g00008.1 FANhyb_rscf00000040.1.g00025.1 FANhyb_rscf00000040.1.g00030.1 FANhyb_rscf00000041.1.g00002.1 FANhyb_rscf00000041.1.g00005.1 FANhyb_rscf00000041.1.g00007.1 FANhyb_rscf00000043.1.g00012.1
FANhyb_rscf00000044.1.g00003.1 FANhyb_rscf00000044.1.g00006.1 FANhyb_rscf00000044.1.g00023.1 FANhyb_rscf00000044.1.g00026.1 FANhyb_rscf00000044.1.g00027.1 FANhyb_rscf00000045.1.g00012.1 FANhyb_rscf00000045.1.g00026.1 FANhyb_rscf00000045.1.g00027.1 FANhyb_rscf00000046.1.g00017.1 FANhyb_rscf00000047.1.g00006.1 FANhyb_rscf00000047.1.g00018.1 FANhyb_rscf00000048.1.g00017.1 FANhyb_rscf00000050.1.g00014.1 FANhyb_rscf00000051.1.g00011.1 FANhyb_rscf00000051.1.g00021.1 FANhyb_rscf00000052.1.g00010.1 FANhyb_rscf00000052.1.g00024.1 FANhyb_rscf00000052.1.g00026.1 FANhyb_rscf00000053.1.g00003.1 FANhyb_rscf00000053.1.g00004.1 FANhyb_rscf00000053.1.g00012.1 FANhyb_rscf00000053.1.g00020.1 FANhyb_rscf00000054.1.g00022.1 FANhyb_rscf00000055.1.g00015.1 FANhyb_rscf00000056.1.g00006.1
FANhyb_rscf00000057.1.g00004.1 FANhyb_rscf00000058.1.g00002.1 FANhyb_rscf00000058.1.g00003.1 FANhyb_rscf00000058.1.g00013.1 FANhyb_rscf00000058.1.g00028.1 FANhyb_rscf00000059.1.g00014.1 FANhyb_rscf00000059.1.g00019.1 FANhyb_rscf00000060.1.g00014.1 FANhyb_rscf00000060.1.g00019.1 FANhyb_rscf00000060.1.g00020.1 FANhyb_rscf00000061.1.g00003.1 FANhyb_rscf00000061.1.g00004.1 FANhyb_rscf00000061.1.g00005.1 FANhyb_rscf00000061.1.g00020.1 FANhyb_rscf00000062.1.g00022.1 FANhyb_rscf00000063.1.g00023.1 FANhyb_rscf00000063.1.g00026.1 FANhyb_rscf00000064.1.g00027.1 FANhyb_rscf00000065.1.g00004.1 FANhyb_rscf00000065.1.g00007.1 FANhyb_rscf00000065.1.g00014.1 FANhyb_rscf00000066.1.g00008.1 FANhyb_rscf00000066.1.g00022.1 FANhyb_rscf00000067.1.g00025.1 FANhyb_rscf00000070.1.g00003.1
FANhyb_rscf00000070.1.g00004.1 FANhyb_rscf00000070.1.g00019.1 FANhyb_rscf00000071.1.g00019.1 FANhyb_rscf00000073.1.g00004.1 FANhyb_rscf00000073.1.g00005.1 FANhyb_rscf00000073.1.g00011.1 FANhyb_rscf00000073.1.g00025.1 FANhyb_rscf00000074.1.g00008.1 FANhyb_rscf00000075.1.g00019.1 FANhyb_rscf00000075.1.g00020.1 FANhyb_rscf00000075.1.g00021.1 FANhyb_rscf00000075.1.g00025.1 FANhyb_rscf00000077.1.g00013.1 FANhyb_rscf00000077.1.g00021.1 FANhyb_rscf00000078.1.g00007.1 FANhyb_rscf00000078.1.g00008.1 FANhyb_rscf00000078.1.g00014.1 FANhyb_rscf00000078.1.g00018.1 FANhyb_rscf00000079.1.g00005.1 FANhyb_rscf00000079.1.g00006.1 FANhyb_rscf00000080.1.g00023.1 FANhyb_rscf00000081.1.g00009.1 FANhyb_rscf00000081.1.g00010.1 FANhyb_rscf00000082.1.g00008.1 FANhyb_rscf00000082.1.g00015.1
FANhyb_rscf00000083.1.g00011.1 FANhyb_rscf00000083.1.g00021.1 FANhyb_rscf00000084.1.g00015.1 FANhyb_rscf00000085.1.g00019.1 FANhyb_rscf00000086.1.g00006.1 FANhyb_rscf00000088.1.g00012.1 FANhyb_rscf00000089.1.g00010.1 FANhyb_rscf00000089.1.g00013.1 FANhyb_rscf00000089.1.g00014.1 FANhyb_rscf00000090.1.g00002.1 FANhyb_rscf00000091.1.g00003.1 FANhyb_rscf00000091.1.g00009.1 FANhyb_rscf00000091.1.g00011.1 FANhyb_rscf00000092.1.g00015.1 FANhyb_rscf00000093.1.g00001.1 FANhyb_rscf00000093.1.g00012.1 FANhyb_rscf00000094.1.g00014.1 FANhyb_rscf00000094.1.g00016.1 FANhyb_rscf00000095.1.g00003.1 FANhyb_rscf00000095.1.g00013.1 FANhyb_rscf00000095.1.g00014.1 FANhyb_rscf00000096.1.g00022.1 FANhyb_rscf00000098.1.g00016.1 FANhyb_rscf00000100.1.g00012.1 FANhyb_rscf00000100.1.g00015.1
FANhyb_rscf00000102.1.g00001.1 FANhyb_rscf00000102.1.g00011.1 FANhyb_rscf00000102.1.g00012.1 FANhyb_rscf00000102.1.g00018.1 FANhyb_rscf00000102.1.g00019.1 FANhyb_rscf00000103.1.g00007.1 FANhyb_rscf00000104.1.g00004.1 FANhyb_rscf00000105.1.g00005.1 FANhyb_rscf00000105.1.g00006.1 FANhyb_rscf00000106.1.g00001.1 FANhyb_rscf00000106.1.g00008.1 FANhyb_rscf00000106.1.g00020.1 FANhyb_rscf00000107.1.g00006.1 FANhyb_rscf00000109.1.g00011.1 FANhyb_rscf00000112.1.g00015.1 FANhyb_rscf00000113.1.g00007.1 FANhyb_rscf00000115.1.g00012.1 FANhyb_rscf00000117.1.g00005.1 FANhyb_rscf00000117.1.g00015.1 FANhyb_rscf00000118.1.g00002.1 FANhyb_rscf00000118.1.g00004.1 FANhyb_rscf00000119.1.g00003.1 FANhyb_rscf00000119.1.g00017.1 FANhyb_rscf00000120.1.g00011.1 FANhyb_rscf00000121.1.g00002.1
FANhyb_rscf00000122.1.g00010.1 FANhyb_rscf00000123.1.g00006.1 FANhyb_rscf00000123.1.g00025.1 FANhyb_rscf00000124.1.g00003.1 FANhyb_rscf00000124.1.g00010.1 FANhyb_rscf00000124.1.g00011.1 FANhyb_rscf00000125.1.g00008.1 FANhyb_rscf00000126.1.g00001.1 FANhyb_rscf00000126.1.g00006.1 FANhyb_rscf00000127.1.g00003.1 FANhyb_rscf00000128.1.g00001.1 FANhyb_rscf00000129.1.g00005.1 FANhyb_rscf00000129.1.g00016.1 FANhyb_rscf00000130.1.g00010.1 FANhyb_rscf00000131.1.g00005.1 FANhyb_rscf00000132.1.g00011.1 FANhyb_rscf00000134.1.g00004.1 FANhyb_rscf00000134.1.g00009.1 FANhyb_rscf00000135.1.g00015.1 FANhyb_rscf00000137.1.g00004.1 FANhyb_rscf00000137.1.g00008.1 FANhyb_rscf00000140.1.g00011.1 FANhyb_rscf00000144.1.g00008.1 FANhyb_rscf00000145.1.g00006.1 FANhyb_rscf00000147.1.g00002.1
FANhyb_rscf00000147.1.g00011.1 FANhyb_rscf00000148.1.g00001.1 FANhyb_rscf00000148.1.g00003.1 FANhyb_rscf00000148.1.g00005.1 FANhyb_rscf00000148.1.g00006.1 FANhyb_rscf00000148.1.g00012.1 FANhyb_rscf00000149.1.g00010.1 FANhyb_rscf00000150.1.g00005.1 FANhyb_rscf00000150.1.g00006.1 FANhyb_rscf00000150.1.g00008.1 FANhyb_rscf00000151.1.g00014.1 FANhyb_rscf00000152.1.g00001.1 FANhyb_rscf00000155.1.g00012.1 FANhyb_rscf00000157.1.g00010.1 FANhyb_rscf00000157.1.g00016.1 FANhyb_rscf00000158.1.g00003.1 FANhyb_rscf00000158.1.g00005.1 FANhyb_rscf00000159.1.g00001.1 FANhyb_rscf00000159.1.g00002.1 FANhyb_rscf00000159.1.g00010.1 FANhyb_rscf00000159.1.g00011.1 FANhyb_rscf00000160.1.g00004.1 FANhyb_rscf00000160.1.g00012.1 FANhyb_rscf00000161.1.g00016.1 FANhyb_rscf00000162.1.g00002.1
FANhyb_rscf00000162.1.g00003.1 FANhyb_rscf00000162.1.g00004.1 FANhyb_rscf00000162.1.g00012.1 FANhyb_rscf00000163.1.g00003.1 FANhyb_rscf00000163.1.g00018.1 FANhyb_rscf00000163.1.g00019.1 FANhyb_rscf00000164.1.g00019.1 FANhyb_rscf00000165.1.g00009.1 FANhyb_rscf00000165.1.g00010.1 FANhyb_rscf00000165.1.g00012.1 FANhyb_rscf00000166.1.g00002.1 FANhyb_rscf00000166.1.g00014.1 FANhyb_rscf00000166.1.g00019.1 FANhyb_rscf00000167.1.g00006.1 FANhyb_rscf00000169.1.g00009.1 FANhyb_rscf00000170.1.g00006.1 FANhyb_rscf00000170.1.g00009.1 FANhyb_rscf00000173.1.g00014.1 FANhyb_rscf00000174.1.g00010.1 FANhyb_rscf00000175.1.g00004.1 FANhyb_rscf00000175.1.g00005.1 FANhyb_rscf00000175.1.g00006.1 FANhyb_rscf00000175.1.g00008.1 FANhyb_rscf00000176.1.g00003.1 FANhyb_rscf00000177.1.g00002.1
FANhyb_rscf00000180.1.g00003.1 FANhyb_rscf00000181.1.g00010.1 FANhyb_rscf00000181.1.g00012.1 FANhyb_rscf00000181.1.g00014.1 FANhyb_rscf00000182.1.g00005.1 FANhyb_rscf00000182.1.g00006.1 FANhyb_rscf00000183.1.g00005.1 FANhyb_rscf00000183.1.g00015.1 FANhyb_rscf00000184.1.g00005.1 FANhyb_rscf00000184.1.g00013.1 FANhyb_rscf00000187.1.g00005.1 FANhyb_rscf00000187.1.g00018.1 FANhyb_rscf00000188.1.g00007.1 FANhyb_rscf00000190.1.g00002.1 FANhyb_rscf00000190.1.g00007.1 FANhyb_rscf00000192.1.g00002.1 FANhyb_rscf00000192.1.g00022.1 FANhyb_rscf00000193.1.g00006.1 FANhyb_rscf00000193.1.g00007.1 FANhyb_rscf00000195.1.g00004.1 FANhyb_rscf00000195.1.g00014.1 FANhyb_rscf00000196.1.g00011.1 FANhyb_rscf00000196.1.g00012.1 FANhyb_rscf00000196.1.g00014.1 FANhyb_rscf00000198.1.g00007.1
FANhyb_rscf00000199.1.g00005.1 FANhyb_rscf00000200.1.g00006.1 FANhyb_rscf00000200.1.g00010.1 FANhyb_rscf00000200.1.g00016.1 FANhyb_rscf00000201.1.g00004.1 FANhyb_rscf00000201.1.g00013.1 FANhyb_rscf00000202.1.g00003.1 FANhyb_rscf00000202.1.g00008.1 FANhyb_rscf00000203.1.g00005.1 FANhyb_rscf00000204.1.g00007.1 FANhyb_rscf00000205.1.g00012.1 FANhyb_rscf00000206.1.g00013.1 FANhyb_rscf00000206.1.g00015.1 FANhyb_rscf00000209.1.g00009.1 FANhyb_rscf00000210.1.g00008.1 FANhyb_rscf00000211.1.g00006.1 FANhyb_rscf00000211.1.g00008.1 FANhyb_rscf00000212.1.g00005.1 FANhyb_rscf00000212.1.g00015.1 FANhyb_rscf00000212.1.g00018.1 FANhyb_rscf00000212.1.g00022.1 FANhyb_rscf00000213.1.g00006.1 FANhyb_rscf00000215.1.g00002.1 FANhyb_rscf00000215.1.g00019.1 FANhyb_rscf00000216.1.g00017.1
FANhyb_rscf00000219.1.g00015.1 FANhyb_rscf00000220.1.g00008.1 FANhyb_rscf00000222.1.g00004.1 FANhyb_rscf00000222.1.g00013.1 FANhyb_rscf00000223.1.g00012.1 FANhyb_rscf00000224.1.g00002.1 FANhyb_rscf00000224.1.g00004.1 FANhyb_rscf00000224.1.g00008.1 FANhyb_rscf00000224.1.g00010.1 FANhyb_rscf00000224.1.g00012.1 FANhyb_rscf00000224.1.g00013.1 FANhyb_rscf00000224.1.g00017.1 FANhyb_rscf00000227.1.g00011.1 FANhyb_rscf00000228.1.g00002.1 FANhyb_rscf00000228.1.g00004.1 FANhyb_rscf00000228.1.g00006.1 FANhyb_rscf00000230.1.g00012.1 FANhyb_rscf00000230.1.g00014.1 FANhyb_rscf00000232.1.g00005.1 FANhyb_rscf00000232.1.g00007.1 FANhyb_rscf00000234.1.g00010.1 FANhyb_rscf00000234.1.g00012.1 FANhyb_rscf00000235.1.g00003.1 FANhyb_rscf00000237.1.g00010.1 FANhyb_rscf00000238.1.g00010.1
FANhyb_rscf00000240.1.g00006.1 FANhyb_rscf00000240.1.g00010.1 FANhyb_rscf00000242.1.g00003.1 FANhyb_rscf00000243.1.g00008.1 FANhyb_rscf00000244.1.g00001.1 FANhyb_rscf00000244.1.g00002.1 FANhyb_rscf00000244.1.g00011.1 FANhyb_rscf00000248.1.g00002.1 FANhyb_rscf00000248.1.g00005.1 FANhyb_rscf00000248.1.g00006.1 FANhyb_rscf00000250.1.g00001.1 FANhyb_rscf00000250.1.g00007.1 FANhyb_rscf00000250.1.g00009.1 FANhyb_rscf00000255.1.g00011.1 FANhyb_rscf00000256.1.g00002.1 FANhyb_rscf00000256.1.g00006.1 FANhyb_rscf00000256.1.g00011.1 FANhyb_rscf00000257.1.g00002.1 FANhyb_rscf00000257.1.g00004.1 FANhyb_rscf00000257.1.g00012.1 FANhyb_rscf00000259.1.g00009.1 FANhyb_rscf00000262.1.g00012.1 FANhyb_rscf00000263.1.g00008.1 FANhyb_rscf00000263.1.g00009.1 FANhyb_rscf00000264.1.g00001.1

Regulon: FANhyb_rscf00000750.1.g00003.1 targets
